Organism: Roseimicrobium ORNL1, genome GCF_011044495.1 (Verrucomicrobiota); 4 of 11 orthologous groups of one pathway present.

- PyrR, Uracil phosphoribosyltransferase (COG2065; EC 2.4.2.9): G5S37_RS07675 (WP_165202388.1, 179 aa)
  UMP + diphosphate = 5-phospho-alpha-D-ribose 1-diphosphate + uracil
- NrdB, Ribonucleotide reductase beta subunit (COG0208; EC 1.17.4.1): G5S37_RS19420 (WP_165206104.1, 361 aa)
  a 2'-deoxyribonucleoside 5'-diphosphate + [thioredoxin]-disulfide + H2O = a ribonucleoside 5'-diphosphate + [thioredoxin]-dithiol
- NrdA, Ribonucleotide reductase alpha subunit (COG0209; EC 1.17.4.1): G5S37_RS19425 (WP_165206105.1, 1115 aa)
  a 2'-deoxyribonucleoside 5'-diphosphate + [thioredoxin]-disulfide + H2O = a ribonucleoside 5'-diphosphate + [thioredoxin]-dithiol
- URH1, Pyrimidine-specific ribonucleoside hydrolase (COG1957; EC 3.2.2.8): G5S37_RS08325 (WP_165202634.1, 1047 aa)
  a pyrimidine ribonucleoside + H2O = a pyrimidine nucleobase + D-ribose
Not found in this genome: Cdd (COG0295), SsnA (COG0402), Upp (COG0035), Udk (COG0572), DeoA (COG0213), Tdk (COG1435), Udp (COG2820)

Pathway or system: Pyrimidine salvage.
